16S rRNA modification in Pistricoccus aurantiacus CBA4606

Genome GCF_007954585.1 (Gammaproteobacteria); 12 of 16 orthologous groups present.

- RsmA, 16S rRNA A1518 and A1519 N6-dimethyltransferase RsmA/KsgA/DIM1 (COG0030; EC 2.1.1.182): FGL86_RS08410 (WP_147184147.1, 268 aa)
- RsmB, 16S rRNA C967 or C1407 C5-methylase, RsmB/RsmF family (COG0144; EC 2.1.1.176): FGL86_RS01155 (WP_147182880.1, 443 aa)
- RsmC, 16S rRNA G1207 or 23S rRNA G1835 methylase RsmC/RlmG (COG2813; EC 2.1.1.172;EC 2.1.1.174): FGL86_RS09200 (WP_147184282.1, 330 aa)
- RsmD, 16S rRNA G966 N2-methylase RsmD (COG0742; EC 2.1.1.171): FGL86_RS06440 (WP_147183807.1, 210 aa)
- RsmE, 16S rRNA U1498 N3-methylase RsmE (COG1385; EC 2.1.1.193): FGL86_RS04445 (WP_147183464.1, 259 aa), FGL86_RS08340 (WP_147184133.1, 239 aa)
- RsmG, 16S rRNA G527 N7-methylase RsmG (COG0357; EC 2.1.1.170): FGL86_RS04155 (WP_246131726.1, 216 aa)
- RmsH, 16S rRNA C1402 N4-methylase RsmH (COG0275; EC 2.1.1.199): FGL86_RS14625 (WP_147186225.1, 311 aa)
- RsmI, 16S rRNA C1402 (ribose-2'-O) methylase RsmI (COG0313; EC 2.1.1.198): FGL86_RS14635 (WP_147185297.1, 289 aa)
- RimM, 16S rRNA maturation factor RimM (COG0806): FGL86_RS07720 (WP_147184026.1, 179 aa)
- RsuA, 16S rRNA U516 or 23S rRNA U2605 pseudouridylate synthase RsuA (COG1187; EC 5.4.99.19): FGL86_RS00855 (WP_147182823.1, 305 aa), FGL86_RS07945 (WP_147184067.1, 284 aa), FGL86_RS10335 (WP_147184487.1, 190 aa), FGL86_RS12915 (WP_147184926.1, 233 aa)
- YbeY, 16S rRNA maturation RNase YbeY (COG0319): FGL86_RS15965 (WP_246131667.1, 176 aa)
- RlmE, 16S rRNA U1369 methylase RlmE/FtsJ (COG0293): FGL86_RS05335 (WP_246131735.1, 235 aa)
Not found in this genome: IMP4 (COG2136), Nop10 (COG2260), Tsr3 (COG2042), GAR1 (COG3277)
